PHAs Metabolism in Planktomarina temperata RCA23
Subsystem of EMBL GEMs Planktomarina temperata RCA23, a genome-scale metabolic model of Planktomarina temperata RCA23. It holds 24 reactions and 2 genes.
The model file names no subsystems; reactions are grouped by the subsystem or pathway that their identifiers have in BiGG, VMH, KEGG or MetaCyc, so a group may be only a fragment of its pathway.

reaction | equation | compartment | EC | gene rule | PMID
3 Hydroxyacyl ACPCoA Transacylase | (R)-3-Hydroxydecanoyl-[acyl-carrier protein] + CoA <=> Acyl carrier protein + (R)-Hydroxydecanoyl-CoA | cytosol | - | - | -
3 Hydroxyacyl ACPCoA Transacylase | (R)-3-Hydroxydodecanoyl-[acyl-carrier protein] + CoA <=> Acyl carrier protein + (R)-3-Hydroxydodecanoyl-CoA | cytosol | - | - | -
3 Hydroxyacyl ACPCoA Transacylase | (R)-3-Hydroxytetradecanoyl-[acyl-carrier protein] + CoA <=> Acyl carrier protein + (R)-3-hydroxytetradecanoyl-coa | cytosol | - | - | -
3 Hydroxyacyl ACPCoA Transacylase | (R)-3-Hydroxyhexanoyl-[acyl-carrier protein] + CoA <=> Acyl carrier protein + (R)-Hydroxyhexanoyl-CoA | cytosol | - | - | -
3 Hydroxyacyl ACPCoA Transacylase | (R)-3-Hydroxyoctanoyl-[acyl-carrier protein] + CoA <=> Acyl carrier protein + (R)-Hydroxyoctanoyl-CoA | cytosol | - | - | -
PHAPC80 | (R)-Hydroxyoctanoyl-CoA + Medium-chain length Polyhydroxyalkanoate growing. => CoA + C8:0-Medium-chain length Polyhydroxyalkanoate. | cytosol | - | WP_044050867.1 | -
DPHAPC80 | CoA + C8:0-Medium-chain length Polyhydroxyalkanoate. => (R)-Hydroxyoctanoyl-CoA + Medium-chain length Polyhydroxyalkanoate growing. | cytosol | - | - | -
3R  3 Hydroxyacyl CoANADP oxidoreductase | 3-Oxooctanoyl-CoA + H+ + NADPH <=> NADP+ + (R)-Hydroxyoctanoyl-CoA | cytosol | 1.1.1.36 | WP_044050073.1 | -
PHAPC100 | (R)-Hydroxydecanoyl-CoA + Medium-chain length Polyhydroxyalkanoate growing. => CoA + C10:0-Medium-chain length Polyhydroxyalkanoate. | cytosol | - | WP_044050867.1 | -
DPHAPC100 | CoA + C10:0-Medium-chain length Polyhydroxyalkanoate. => (R)-Hydroxydecanoyl-CoA + Medium-chain length Polyhydroxyalkanoate growing. | cytosol | - | - | -
3R  3 Hydroxyacyl CoANADP oxidoreductase | 3-Oxodecanoyl-CoA + H+ + NADPH <=> NADP+ + (R)-Hydroxydecanoyl-CoA | cytosol | 1.1.1.36 | WP_044050073.1 | -
PHAPC120 | (R)-3-Hydroxydodecanoyl-CoA + Medium-chain length Polyhydroxyalkanoate growing. => CoA + C12:0-Medium-chain length Polyhydroxyalkanoate. | cytosol | - | WP_044050867.1 | -
DPHAPC120 | CoA + C12:0-Medium-chain length Polyhydroxyalkanoate. => (R)-3-Hydroxydodecanoyl-CoA + Medium-chain length Polyhydroxyalkanoate growing. | cytosol | - | - | -
R  Hydroxyacyl CoANADP oxidoreductase | 3-Oxododecanoyl-CoA + H+ + NADPH <=> NADP+ + (R)-3-Hydroxydodecanoyl-CoA | cytosol | - | WP_044050073.1 | -
PHAPC121 | (R)-Hydroxydodecanoyl-5-en-CoA + Medium-chain length Polyhydroxyalkanoate growing. => CoA + C12:1-Medium-chain length Polyhydroxyalkanoate. | cytosol | - | WP_044050867.1 | -
DPHAPC121 | CoA + C12:1-Medium-chain length Polyhydroxyalkanoate. => (R)-Hydroxydodecanoyl-5-en-CoA + Medium-chain length Polyhydroxyalkanoate growing. | cytosol | - | - | -
PHAPC140 | (R)-3-hydroxytetradecanoyl-coa + Medium-chain length Polyhydroxyalkanoate growing. => CoA + C14:0-Medium-chain length Polyhydroxyalkanoate. | cytosol | - | WP_044050867.1 | -
DPHAPC140 | CoA + C14:0-Medium-chain length Polyhydroxyalkanoate. => (R)-3-hydroxytetradecanoyl-coa + Medium-chain length Polyhydroxyalkanoate growing. | cytosol | - | - | -
3R  3 Hydroxyacyl CoANADP oxidoreductase | 3-Oxotetradecanoyl-CoA + H+ + NADPH <=> NADP+ + (R)-3-hydroxytetradecanoyl-coa | cytosol | 1.1.1.36 | WP_044050073.1 | -
PHAPC141 | (R)-3-hydroxy-cis-myristol-7-eoyl-CoA + Medium-chain length Polyhydroxyalkanoate growing. => CoA + C14:1-Medium-chain length Polyhydroxyalkanoate. | cytosol | - | WP_044050867.1 | -
DPHAPC141 | CoA + C14:1-Medium-chain length Polyhydroxyalkanoate. => (R)-3-hydroxy-cis-myristol-7-eoyl-CoA + Medium-chain length Polyhydroxyalkanoate growing. | cytosol | - | - | -
PHAPC60 | (R)-Hydroxyhexanoyl-CoA + Medium-chain length Polyhydroxyalkanoate growing. => CoA + C6:0-Medium-chain length Polyhydroxyalkanoate | cytosol | - | WP_044050867.1 | -
DPHAPC60 | CoA + C6:0-Medium-chain length Polyhydroxyalkanoate => (R)-Hydroxyhexanoyl-CoA + Medium-chain length Polyhydroxyalkanoate growing. | cytosol | - | - | -
3R  3 Hydroxyacyl CoANADP oxidoreductase | 3-Oxohexanoyl-CoA + H+ + NADPH <=> NADP+ + (R)-Hydroxyhexanoyl-CoA | cytosol | 1.1.1.36 | WP_044050073.1 | -